Carotenoid biosynthesis - Flavobacterium capsici
KEGG pathway fcj00906
Organism: Flavobacterium capsici (Prokaryotes > Bacteria > Bacteroidota > Flavobacterium)
Projected from a reference pathway through KEGG orthologs, so not all of it need apply to this organism.
Only part of this genome's gene assignments is listed here.
Class: Metabolism > Metabolism of terpenoids and polyketides

[Zeaxanthin biosynthesis, lycopene => beta-carotene => zeaxanthin (module M01045, complete in this genome)]
Step 1: Lycopene <=> gamma-Carotene (R05341, EC 5.5.1.19). Catalysed by lycopene beta-cyclase: RN605_10625.
Step 2: gamma-Carotene <=> beta-Carotene (R03824, EC 5.5.1.19). Catalysed by lycopene beta-cyclase: RN605_10625.
Step 3: beta-Carotene => beta-Cryptoxanthin. beta-Carotene + 2 Reduced ferredoxin + H+ + Oxygen <=> beta-Cryptoxanthin + 2 Oxidized ferredoxin + H2O (R07558, EC 1.14.15.24). Catalysed by beta-carotene 3-hydroxylase: RN605_05665.
Step 4: beta-Cryptoxanthin => Zeaxanthin. beta-Cryptoxanthin + 2 Reduced ferredoxin + H+ + Oxygen <=> Zeaxanthin + 2 Oxidized ferredoxin + H2O (R07559, EC 1.14.15.24). Catalysed by beta-carotene 3-hydroxylase: RN605_05665.

[Lutein biosynthesis, plants, lycopene => lutein (module M01040, partly present)]
Step 1: Lycopene => delta-Carotene. Reaction R06963.
Step 2: delta-Carotene <=> alpha-Carotene (R06962, EC 5.5.1.19). Catalysed by lycopene beta-cyclase: RN605_10625.
Step 3: alpha-Carotene => Zeinoxanthin. alpha-Carotene + 2 Reduced ferredoxin + H+ + Oxygen <=> Zeinoxanthin + 2 Oxidized ferredoxin + H2O (R07530, EC 1.14.15.24). Catalysed by beta-carotene 3-hydroxylase: RN605_05665.
Step 4: Zeinoxanthin => Lutein. Reaction R07531.

[Further reactions]
  15-cis-Phytoene => all-trans-Phytofluene. 15-cis-Phytoene + Acceptor <=> all-trans-Phytofluene + Reduced acceptor (R09692, EC 1.3.99.28, 1.3.99.29, 1.3.99.31). Catalysed by phytoene desaturase: RN605_05655.
  all-trans-Phytofluene => all-trans-zeta-Carotene. all-trans-Phytofluene + Acceptor <=> all-trans-zeta-Carotene + Reduced acceptor (R04787, EC 1.3.99.28, 1.3.99.29, 1.3.99.31). Catalysed by phytoene desaturase: RN605_05655.
  all-trans-zeta-Carotene => all-trans-Neurosporene. all-trans-zeta-Carotene + Reduced acceptor + Oxygen <=> all-trans-Neurosporene + 2 H2O + Acceptor (R04798, EC 1.3.99.26, 1.3.99.28, 1.3.99.31). Catalysed by phytoene desaturase: RN605_05655.
  all-trans-Neurosporene => Lycopene. all-trans-Neurosporene + Reduced acceptor + Oxygen <=> Lycopene + Acceptor + 2 H2O (R04800, EC 1.3.99.26, 1.3.99.31). Catalysed by phytoene desaturase: RN605_05655.
  Canthaxanthin => Phoenicoxanthin. Canthaxanthin + 2 Reduced ferredoxin + H+ + Oxygen <=> Phoenicoxanthin + 2 Oxidized ferredoxin + H2O (R07568, EC 1.14.15.24). Catalysed by beta-carotene 3-hydroxylase: RN605_05665.
  Phoenicoxanthin => Astaxanthin. Phoenicoxanthin + 2 Reduced ferredoxin + H+ + Oxygen <=> Astaxanthin + 2 Oxidized ferredoxin + H2O (R07572, EC 1.14.15.24). Catalysed by beta-carotene 3-hydroxylase: RN605_05665.
  all-trans-Neurosporene <=> beta-Zeacarotene (R04801, EC 5.5.1.19). Catalysed by lycopene beta-cyclase: RN605_10625.
  beta-Zeacarotene <=> 7,8-Dihydro-beta-carotene (R07856, EC 5.5.1.19). Catalysed by lycopene beta-cyclase: RN605_10625.
  alpha-Cryptoxanthin => Lutein. alpha-Cryptoxanthin + 2 Reduced ferredoxin + H+ + Oxygen <=> Lutein + 2 Oxidized ferredoxin + H2O (R07851, EC 1.14.15.24). Catalysed by beta-carotene 3-hydroxylase: RN605_05665.
  Echinenone => 3'-Hydroxyechinenone. Echinenone + 2 Reduced ferredoxin + H+ + Oxygen <=> 3'-Hydroxyechinenone + 2 Oxidized ferredoxin + H2O (R07561, EC 1.14.15.24). Catalysed by beta-carotene 3-hydroxylase: RN605_05665.
  3'-Hydroxyechinenone => Adonixanthin. 3'-Hydroxyechinenone + 2 Reduced ferredoxin + H+ + Oxygen <=> Adonixanthin + 2 Oxidized ferredoxin + H2O (R07569, EC 1.14.15.24). Catalysed by beta-carotene 3-hydroxylase: RN605_05665.
  Echinenone => 3-Hydroxyechinenone. Echinenone + 2 Reduced ferredoxin + H+ + Oxygen <=> 3-Hydroxyechinenone + 2 Oxidized ferredoxin + H2O (R07562, EC 1.14.15.24). Catalysed by beta-carotene 3-hydroxylase: RN605_05665.
  3-Hydroxyechinenone => Adonixanthin. 3-Hydroxyechinenone + 2 Reduced ferredoxin + H+ + Oxygen <=> Adonixanthin + 2 Oxidized ferredoxin + H2O (R07570, EC 1.14.15.24). Catalysed by beta-carotene 3-hydroxylase: RN605_05665.

[Modules complete in this genome]
  Zeaxanthin biosynthesis, lycopene => beta-carotene => zeaxanthin (M01045)
